# RNA processing > pre-mRNA splicing > U1/U2/U4/U5-associated Sm accessory ribonucleoprotein complex > component Sm-B

Organism: Tripterygium wilfordii
Source: MapMan bin assignment (PLAZA 5.0)

Genes assigned to this bin (1):
- TWI15G0591

Identifier: 16.2.2.1
Parent bin: RNA processing > pre-mRNA splicing > U1/U2/U4/U5-associated Sm accessory ribonucleoprotein complex
